Pathway: Taurine and hypotaurine metabolism - Kozakia baliensis
KEGG pathway kba00430
Organism: Kozakia baliensis (Prokaryotes > Bacteria > Alphaproteobacteria > Kozakia)
The steps and any description are KEGG's general ones. This genome's genes are matched to them by orthology.
Only part of this genome's gene assignments is listed here.
Class: Metabolism > Metabolism of other amino acids

## Reactions
- Acetyl phosphate <=> Acetate. ATP + Acetate <=> ADP + Acetyl phosphate (R00315, EC 2.7.2.1). Catalysed by acetate kinase: A0U89_06390.
- Taurine => 5-L-Glutamyl-taurine. (5-L-Glutamyl)-peptide + Taurine <=> Peptide + 5-L-Glutamyl-taurine (R01687, EC 2.3.2.2). Catalysed by gamma-glutamyltranspeptidase / glutathione hydrolase: A0U89_00605, ggt (A0U89_02665).
